# Vitamin B6 metabolism - Phaenicophaeus curvirostris (chestnut-breasted malkoha)
KEGG pathway pcur00750
Organism: Phaenicophaeus curvirostris (chestnut-breasted malkoha) (Eukaryotes > Animals > Birds > other Neoaves)
Genes are placed on KEGG's reference pathway by orthology. The organism may not use every step.
Only part of this genome's gene assignments is listed here.
Class: Metabolism > Metabolism of cofactors and vitamins

Reactions
2-Oxo-3-hydroxy-4-phosphobutanoate <=> O-Phospho-4-hydroxy-L-threonine. O-Phospho-4-hydroxy-L-threonine + 2-Oxoglutarate <=> 2-Oxo-3-hydroxy-4-phosphobutanoate + L-Glutamate (R05085, EC 2.6.1.52). Catalysed by phosphoserine aminotransferase: PSAT1 (138733552).
Pyridoxal => Pyridoxal phosphate. ATP + Pyridoxal <=> ADP + Pyridoxal phosphate (R00174, EC 2.7.1.35). Catalysed by pyridoxine kinase: PDXK (138728847).
Pyridoxal phosphate => Pyridoxal. Pyridoxal phosphate + H2O <=> Pyridoxal + Orthophosphate (R00173, EC 3.1.3.74). Catalysed by pyridoxal phosphatase: PDXP (138716632); pyridoxal phosphate phosphatase PHOSPHO2: PHOSPHO2 (138722965).
Pyridoxal => 4-Pyridoxate. Pyridoxal + Oxygen + H2O <=> 4-Pyridoxate + Hydrogen peroxide (R01709, EC 1.2.3.1). Catalysed by aldehyde oxidase: AOX1 (138722581).
Pyridoxine => Pyridoxine phosphate. ATP + Pyridoxine <=> ADP + Pyridoxine phosphate (R01909, EC 2.7.1.35). Catalysed by pyridoxine kinase: PDXK.
Pyridoxine phosphate => Pyridoxine. Pyridoxine + Orthophosphate <=> Pyridoxine phosphate + H2O (R01911, EC 3.1.3.74). Catalysed by pyridoxal phosphatase: PDXP; pyridoxal phosphate phosphatase PHOSPHO2: PHOSPHO2.
Pyridoxamine => Pyridoxamine phosphate. ATP + Pyridoxamine <=> ADP + Pyridoxamine phosphate (R02493, EC 2.7.1.35). Catalysed by pyridoxine kinase: PDXK.
Pyridoxamine phosphate => Pyridoxamine. Pyridoxamine + Orthophosphate <=> Pyridoxamine phosphate + H2O (R02494, EC 3.1.3.74). Catalysed by pyridoxal phosphatase: PDXP; pyridoxal phosphate phosphatase PHOSPHO2: PHOSPHO2.
